Riboflavin biosynthesis in Mucor plumbeus

Class: Cofactor biosynthesis. Proteins placed by automatic annotation (unreviewed entries).

Sub-pathway: 2-hydroxy-3-oxobutyl phosphate from D-ribulose 5-phosphate
Step 1 of 1: 3,4-dihydroxy-2-butanone-4-phosphate synthase (EC 4.1.99.12). Genes: INT46_005423 (A0A8H7QTC1)
  D-ribulose 5-phosphate = (2S)-2-hydroxy-3-oxobutyl phosphate + formate + H(+) [RHEA:18457]

Sub-pathway: riboflavin from 2-hydroxy-3-oxobutyl phosphate and 5-amino-6-(D-ribitylamino)uracil
Step 1 of 2: 6,7-dimethyl-8-ribityllumazine synthase (EC 2.5.1.78). Genes: INT46_005813 (A0A8H7QPX5)
  (2S)-2-hydroxy-3-oxobutyl phosphate + 5-amino-6-(D-ribitylamino)uracil = 6,7-dimethyl-8-(1-D-ribityl)lumazine + phosphate + 2 H2O + H(+) [RHEA:26152]
